One subsystem of Path2Models BMID000000141085, a genome-scale metabolic model of Emericella nidulans (strain FGSC A4 / ATCC 38163 / CBS 112.46 / NRRL 194 / M139): 2 reactions and 2 genes.
The model assigns no subsystems; reactions are grouped by the KEGG pathway of their KEGG reaction, so a group may be only a fragment of its pathway. Arrows are two-way because the pipeline did not curate directions.

- H2O + perillyl aldehyde + NAD(+) <=> 2 H(+) + NADH(2-) + perillate in the intracellular. Aldehyde:NAD+ oxidoreductase (EC 1.2.1.3), encoded by AN0554_2.
- H2O + Perillyl-CoA <=> 2-Hydroxy-4-isopropenylcyclohexane-1-carboxyl-CoA in the intracellular. 2-hydroxy-4-isopropenylcyclohexane-1-carboxyl-CoA hydro-lyase (EC 4.2.1.-), encoded by AN5852_2.

Subsystem: Limonene and pinene degradation